CMP-3-deoxy-D-manno-octulosonate biosynthesis in Vibrio halioticoli NBRC 102217

Class: Nucleotide-sugar biosynthesis. Proteins placed by automatic annotation (unreviewed entries).

Sub-pathway: CMP-3-deoxy-D-manno-octulosonate from 3-deoxy-D-manno-octulosonate and CTP
Step 1 of 1: 3-deoxy-manno-octulosonate cytidylyltransferase (EC 2.7.7.38). Genes: kdsB (VHA01S_025_00080, V5FDI2)
  3-deoxy-alpha-D-manno-oct-2-ulosonate + CTP = CMP-3-deoxy-beta-D-manno-octulosonate + diphosphate [RHEA:23448]
